A KEGG organism pathway
Organism: Pituophis catenifer annectens (San Diego gophersnake) (Eukaryotes > Animals > Reptiles > Squamata)
Genes are placed on KEGG's reference pathway by orthology. The organism may not use every step.

Reaction sequence 1
Step 1: Propanoyl-CoA => (S)-Methylmalonyl-CoA. ATP + Propanoyl-CoA + HCO3- <=> ADP + Orthophosphate + (S)-Methylmalonyl-CoA (R01859, EC 6.4.1.3). Catalysed by propionyl-CoA carboxylase alpha subunit: PCCA (139316293); propionyl-CoA carboxylase beta subunit: PCCB (139318048).
Step 2: (S)-Methylmalonyl-CoA <=> (R)-Methylmalonyl-CoA. (R)-Methylmalonyl-CoA <=> (S)-Methylmalonyl-CoA (R02765, EC 5.1.99.1). Catalysed by methylmalonyl-CoA/ethylmalonyl-CoA epimerase: MCEE (139324002).
Step 3: (R)-Methylmalonyl-CoA <=> Succinyl-CoA (R00833, EC 5.4.99.2). Catalysed by methylmalonyl-CoA mutase: MMUT (139309048).

Reaction sequence 2 (genes listed for only part of it)
Step 1: Propanoyl-CoA <=> Propenoyl-CoA. Electron-transferring flavoprotein + Propanoyl-CoA <=> Reduced electron-transferring flavoprotein + Propenoyl-CoA (R04432, EC 1.3.8.1). Catalysed by butyryl-CoA dehydrogenase: ACADS (139321779). Alternatively: Propanoyl-CoA + Oxygen <=> Propenoyl-CoA + Hydrogen peroxide (R12356, EC 1.3.3.6). Catalysed by acyl-CoA oxidase: ACOX1 (139312616), ACOX3 (139320173).
Step 2: Propenoyl-CoA <=> 3-Hydroxypropionyl-CoA. 3-Hydroxypropionyl-CoA <=> Propenoyl-CoA + H2O (R03045, EC 4.2.1.17). Catalysed by enoyl-CoA hydratase: ECHS1 (139312517); enoyl-CoA hydratase / 3-hydroxyacyl-CoA dehydrogenase / 3,2-trans-enoyl-CoA isomerase: EHHADH (139318493); enoyl-CoA hydratase / long-chain 3-hydroxyacyl-CoA dehydrogenase: HADHA (139308575).
Step 3: 3-Hydroxypropionyl-CoA => 3-Hydroxypropanoate. 3-Hydroxypropanoate + CoA <=> 3-Hydroxypropionyl-CoA + H2O (R03158, EC 3.1.2.4). Catalysed by 3-hydroxyisobutyryl-CoA hydrolase: HIBCH (139327137).
Step 4: 3-Hydroxypropanoate <=> 3-Oxopropanoate. Reaction R01608. No gene is listed for this step.
Step 5: 3-Oxopropanoate => Acetyl-CoA. 3-Oxopropanoate + CoA + NAD+ <=> Acetyl-CoA + CO2 + NADH + H+ (R00705, EC 1.2.1.18, 1.2.1.27). Catalysed by malonate-semialdehyde dehydrogenase (acetylating) / methylmalonate-semialdehyde dehydrogenase: ALDH6A1 (139314819). Alternatively: 3-Oxopropanoate + CoA + NADP+ <=> Acetyl-CoA + CO2 + NADPH + H+ (R00706, EC 1.2.1.18). Catalysed by malonate-semialdehyde dehydrogenase (acetylating) / methylmalonate-semialdehyde dehydrogenase: ALDH6A1.

Further reactions
* Propanoyl-CoA <=> Propionyladenylate. Propionyladenylate + CoA <=> AMP + Propanoyl-CoA (R00926, EC 6.2.1.1, 6.2.1.17). Catalysed by acetyl-CoA synthetase: 139314832, ACSS2 (139315403), ACSS1 (139319776); propionyl-CoA synthetase: ACSS3 (139319589).
* Propionyladenylate <=> Propanoate. ATP + Propanoate <=> Diphosphate + Propionyladenylate (R01354, EC 6.2.1.1, 6.2.1.17). Catalysed by acetyl-CoA synthetase: 139314832, ACSS2, ACSS1; propionyl-CoA synthetase: ACSS3.
* Thiamin diphosphate + 2-Oxobutanoate => 2-(alpha-Hydroxypropyl)thiamine diphosphate. 2-Oxobutanoate + Thiamin diphosphate <=> 2-(alpha-Hydroxypropyl)thiamine diphosphate + CO2 (R10996, EC 1.2.4.4). Catalysed by 2-oxoisovalerate dehydrogenase E1 component subunit alpha: BCKDHA (139320923); 2-oxoisovalerate dehydrogenase E1 component subunit beta: BCKDHB (139308918).
* 2-(alpha-Hydroxypropyl)thiamine diphosphate + Enzyme N6-(lipoyl)lysine <=> Enzyme N6-(S-propyldihydrolipoyl)lysine + Thiamin diphosphate (R10997, EC 1.2.4.4). Catalysed by 2-oxoisovalerate dehydrogenase E1 component subunit alpha: BCKDHA; 2-oxoisovalerate dehydrogenase E1 component subunit beta: BCKDHB.
* Enzyme N6-(S-propyldihydrolipoyl)lysine => Enzyme N6-(dihydrolipoyl)lysine + Propanoyl-CoA. Propanoyl-CoA + Enzyme N6-(dihydrolipoyl)lysine <=> CoA + Enzyme N6-(S-propyldihydrolipoyl)lysine (R10998, EC 2.3.1.168). Catalysed by 2-oxoisovalerate dehydrogenase E2 component (dihydrolipoyl transacylase): DBT (139313876).
* Enzyme N6-(dihydrolipoyl)lysine => Enzyme N6-(lipoyl)lysine. Enzyme N6-(dihydrolipoyl)lysine + NAD+ <=> Enzyme N6-(lipoyl)lysine + NADH + H+ (R07618, EC 1.8.1.4). Catalysed by dihydrolipoyl dehydrogenase: DLD (139319124).
* beta-Alanine <=> 3-Oxopropanoate. beta-Alanine + 2-Oxoglutarate <=> 3-Oxopropanoate + L-Glutamate (R00908, EC 2.6.1.19). Catalysed by 4-aminobutyrate aminotransferase / (S)-3-amino-2-methylpropionate transaminase: ABAT (139325112).
* Acetyl-CoA => Malonyl-CoA. ATP + Acetyl-CoA + HCO3- <=> ADP + Orthophosphate + Malonyl-CoA (R00742, EC 6.4.1.2). Catalysed by acetyl-CoA carboxylase / biotin carboxylase 2: ACACB (139322211); acetyl-CoA carboxylase / biotin carboxylase 1: ACACA (139308478).
* Malonyl-CoA => Acetyl-CoA. Malonyl-CoA <=> Acetyl-CoA + CO2 (R00233, EC 4.1.1.9). Catalysed by malonyl-CoA decarboxylase: MLYCD (139323613).
* (S)-Methylmalonyl-CoA => Propanoyl-CoA. (S)-Methylmalonyl-CoA <=> Propanoyl-CoA + CO2 (R00923, EC 4.1.1.-). Catalysed by ethylmalonyl-CoA/methylmalonyl-CoA decarboxylase: ECHDC1 (139323386).
* (S)-Methylmalonate semialdehyde => Propanoyl-CoA. (S)-Methylmalonate semialdehyde + CoA + NAD+ <=> Propanoyl-CoA + CO2 + NADH + H+ (R00935, EC 1.2.1.27). Catalysed by malonate-semialdehyde dehydrogenase (acetylating) / methylmalonate-semialdehyde dehydrogenase: ALDH6A1.
* Succinate <=> Succinyl-CoA. GTP + Succinate + CoA <=> GDP + Orthophosphate + Succinyl-CoA (R00432, EC 6.2.1.4). Catalysed by succinyl-CoA synthetase alpha subunit: SUCLG1 (139320326); succinyl-CoA synthetase beta subunit: SUCLA2 (139309062), SUCLG2 (139312240), 139317536.
* 2-Hydroxybutanoic acid <=> 2-Oxobutanoate. 2-Hydroxybutanoic acid + NAD+ <=> 2-Oxobutanoate + NADH + H+ (R01000, EC 1.1.1.27). Catalysed by L-lactate dehydrogenase: 139309394, LDHB (139319891).

The pathway described above: Propanoate metabolism - Pituophis catenifer annectens (San Diego gophersnake)
KEGG pathway pcae00640
Class: Metabolism > Carbohydrate metabolism

Modules complete in this genome
* Propanoyl-CoA metabolism, propanoyl-CoA => succinyl-CoA (M00741)
